Clusters of the STRING functional association network
Organism: Heyndrickxia coagulans

Mixed, incl. Aspartyl-phosphate phosphatase Spo0E-like: AB434_2491, AB434_2492, AB434_2493, AB434_2494, AB434_2495
tRNA threonylcarbamoyladenosine modification, and Bacterial nucleoid: tsaD, AB434_0856, AB434_0857, AB434_0858, AB434_1234, recR, AB434_1236
Methyltransferase domain, and Transmembrane helix: AB434_3026, AB434_3027, AB434_3028, AB434_3029, AB434_3030, AB434_3031
Uncharacterized: AB434_3252, AB434_3254, AB434_3255, AB434_3256, AB434_3257
Mixed, incl. YhfH-like protein: AB434_2529, AB434_2530, AB434_2533, AB434_2538, AB434_2539
Uncharacterized: AB434_2481, AB434_2482, AB434_2483, AB434_2484, AB434_2485
Mixed, incl. Transposase activity: AB434_0223, AB434_0224, AB434_0549, AB434_0550, AB434_1085, AB434_1153, AB434_1154, AB434_1474, AB434_1475, AB434_1528, AB434_1529, AB434_1595, AB434_1596, AB434_1937, AB434_1938, AB434_2164, AB434_2165, AB434_2353, AB434_2354, AB434_2355, AB434_2356, AB434_2357, AB434_2381, AB434_2382, AB434_2383, AB434_2968, AB434_3959, AB434_3960
Mixed, incl. Transposase activity: AB434_0223, AB434_0224, AB434_0549, AB434_0550, AB434_1085, AB434_1153, AB434_1154, AB434_1474, AB434_1475, AB434_1528, AB434_1529, AB434_1595, AB434_1596, AB434_1937, AB434_1938, AB434_2164, AB434_2165, AB434_2381, AB434_2382, AB434_2383, AB434_2968, AB434_3959, AB434_3960
Mixed, incl. DDE transposase sub-family, and Transposase activity: AB434_0549, AB434_0550, AB434_1085, AB434_1153, AB434_1154, AB434_1474, AB434_1475, AB434_1528, AB434_1529, AB434_1595, AB434_1596, AB434_1937, AB434_1938, AB434_2164, AB434_2165, AB434_2968, AB434_3959, AB434_3960
Mixed, incl. DDE transposase sub-family, and Transposase activity: AB434_1085, AB434_1474, AB434_1475, AB434_1528, AB434_1529, AB434_1595, AB434_1596, AB434_1937, AB434_1938, AB434_2968, AB434_3959, AB434_3960
Transposition, and Transposase activity: AB434_1085, AB434_1474, AB434_1475, AB434_1528, AB434_1529, AB434_2968
Mixed, incl. ParB/Sulfiredoxin, and Regulation of DNA replication: AB434_1132, AB434_1133, AB434_1134, AB434_1135, noc, rsmG, mnmG, mnmE, rnpA, dnaA, AB434_1147, recF, AB434_1149, gyrB, gyrA, AB434_3177, AB434_3865, AB434_3924
Mixed, incl. ParB/Sulfiredoxin, and tRNA processing: AB434_1132, AB434_1133, AB434_1134, AB434_1135, noc, rsmG, mnmG, mnmE, rnpA, AB434_3865, AB434_3924
ParB/Sulfiredoxin, and FtsK alpha domain: AB434_1132, AB434_1133, AB434_1134, noc, AB434_3865
Mixed, incl. Transposase activity: AB434_2353, AB434_2354, AB434_2355, AB434_2356, AB434_2357
Uncharacterized: AB434_1711, AB434_1712, AB434_1713, AB434_1714, AB434_1715, AB434_1716
Uncharacterized: AB434_3214, AB434_3215, AB434_3216, AB434_3217, AB434_3218, AB434_3219
Uncharacterized: AB434_1568, AB434_1569, AB434_1570, AB434_1571, AB434_1572
Uncharacterized: AB434_3690, AB434_3691, AB434_3692, AB434_3693, AB434_3694
Mixed, incl. RNA (guanine-N7)-methylation, and Ferrous iron transport protein B: rsmG, mnmG, mnmE, rnpA, AB434_3924
DNA topoisomerase, type IIA-like domain superfamily, and AAA domain: AB434_1147, recF, AB434_1149, gyrB, gyrA
Mostly uncharacterized, incl. RF-1 domain, and Ribose/Galactose Isomerase: AB434_0942, AB434_0943, AB434_0944, AB434_0945, AB434_0946, mntP, AB434_0948, prmC, prfA, AB434_0952, ychF, pth
Mixed, incl. Ribose/Galactose Isomerase, and Protein tyrosine phosphatase activity: AB434_0942, AB434_0943, AB434_0944, AB434_0945, AB434_0946
Mixed, incl. RF-1 domain, and Peptidyl-glutamine methylation: AB434_0948, prmC, prfA, AB434_0952, ychF, pth
Mixed, incl. Oxidoreductase activity, acting on CH or CH2 groups, disulfide as acceptor, and Pyrimidine nucleoside triphosphate metabolic process: AB434_0431, AB434_0556, AB434_0558, tdk, tmk, adk, AB434_1478, AB434_1480, AB434_2361, thyA, AB434_2869, AB434_3075, ndk, AB434_3440, AB434_3534, AB434_3615, AB434_3668, dut
Mixed, incl. Deoxyribonucleotide biosynthetic process, and DNA synthesis: tdk, tmk, adk, AB434_1478, AB434_1480, thyA, AB434_2869, AB434_3075, ndk, AB434_3440, AB434_3534, AB434_3668, dut
Pyrimidine deoxyribonucleotide biosynthetic process, and Pteridine-containing compound biosynthetic process: tdk, tmk, thyA, AB434_2869, AB434_3534, AB434_3668, dut
Ribonucleoside-diphosphate reductase complex, and AMP salvage: adk, AB434_1478, AB434_1480, AB434_3075, ndk, AB434_3440
RelA/SpoT, and Glycine radical: AB434_0431, AB434_0556, AB434_0558, AB434_2361, AB434_3615
Mixed, incl. Peptidoglycan metabolic process, and Cytokinesis: AB434_0013, AB434_0084, AB434_0376, AB434_0385, AB434_0613, murF, ddl, AB434_0920, murA, murA-2, AB434_0986, AB434_1220, AB434_1318, AB434_1710, AB434_2095, AB434_2097, ftsE, AB434_2157, AB434_2158, AB434_2552, mraZ, rsmH, ftsL, AB434_2594, AB434_2595, AB434_2596, AB434_2597, murE, mraY, murD, AB434_2603, murG, AB434_2606, ftsA, ftsZ, AB434_2614, AB434_2820, AB434_2883, AB434_2921, murB, AB434_3259, AB434_3334, AB434_3344, AB434_3358, AB434_3473, AB434_3485, AB434_3610, AB434_3643, AB434_3644, AB434_3645, minC, AB434_3647, mreD, AB434_3649, AB434_3650, AB434_3651, AB434_3652, murC, AB434_4071
Peptidoglycan metabolic process, and Penicillin binding: AB434_0013, AB434_0084, AB434_0376, AB434_0385, AB434_0613, murF, ddl, AB434_0920, murA, murA-2, AB434_0986, AB434_1220, AB434_1318, AB434_1710, AB434_2095, AB434_2097, ftsE, AB434_2157, AB434_2158, AB434_2552, mraZ, rsmH, ftsL, AB434_2594, AB434_2595, AB434_2596, AB434_2597, murE, mraY, murD, AB434_2603, murG, AB434_2606, ftsA, ftsZ, AB434_2614, AB434_2820, AB434_2883, AB434_2921, murB, AB434_3259, AB434_3334, AB434_3344, AB434_3358, AB434_3473, AB434_3485, AB434_3610, AB434_3650, murC, AB434_4071
Peptidoglycan biosynthesis, and Cell division site: AB434_0013, AB434_0084, AB434_0376, murF, ddl, AB434_0920, murA, murA-2, AB434_0986, AB434_1220, AB434_2097, AB434_2552, mraZ, rsmH, ftsL, AB434_2594, AB434_2595, AB434_2596, AB434_2597, murE, mraY, murD, AB434_2603, murG, AB434_2606, ftsA, ftsZ, AB434_2820, AB434_2883, murB, AB434_3259, AB434_3344, AB434_3358, AB434_3473, AB434_3650, murC, AB434_4071
Aminoglycan biosynthetic process, and Actin: AB434_0013, AB434_0376, murF, ddl, AB434_0920, murA, murA-2, AB434_2097, mraZ, rsmH, ftsL, AB434_2594, AB434_2595, AB434_2596, AB434_2597, murE, mraY, murD, AB434_2603, murG, AB434_2606, ftsA, ftsZ, AB434_2820, murB, AB434_3473, AB434_3650, murC, AB434_4071
Cell shape, and Penicillin binding: murF, ddl, murA, murA-2, mraZ, rsmH, ftsL, AB434_2594, AB434_2595, AB434_2596, AB434_2597, murE, mraY, murD, AB434_2603, murG, murB, murC
Peptidoglycan synthesis: murF, ddl, murA, murA-2, murB, murC
Mixed, incl. Septum formation initiator, and rRNA (cytosine) methyltransferase activity: mraZ, rsmH, ftsL, AB434_2594, AB434_2595
Actin, and Cell cycle protein: AB434_0376, AB434_2820, AB434_3473, AB434_3650, AB434_4071
Carboxypeptidase activity: AB434_0084, AB434_0986, AB434_1220, AB434_2552, AB434_2883, AB434_3259, AB434_3344, AB434_3358
LysM domain superfamily, and Ami_3: AB434_0385, AB434_0613, AB434_1318, AB434_2095, ftsE, AB434_2157, AB434_2158, AB434_2614, AB434_3334, AB434_3485, AB434_3610
NlpC/P60 family, and 3D domain: AB434_0613, AB434_2095, AB434_2614, AB434_3334, AB434_3485
